MapMan bin: minor CHO metabolism > misc
Species: Eucalyptus grandis
Database: MapMan bin assignment (MapMan 3, Phytozome 201)
Identifier: 3.99.1020
Parent bin: minor CHO metabolism > misc

Genes assigned to this bin (1):
- galactonate
